RNA processing > messenger ribonucleoparticle (mRNP) export > mRNP remodeling > regulatory factor (LNO1)
Brassica napus, MapMan bin assignment (PLAZA 5.0)

Identifier: 16.10.3.3
Parent bin: RNA processing > messenger ribonucleoparticle (mRNP) export > mRNP remodeling

Genes assigned to this bin (2):
- A08p00540
- C03p92870
